L-glutamate degradation I

Organism: Linum usitatissimum
Source: FlaxCyc enzyme list, placed on PMN pathways by enzyme name (computationally predicted pathway/genome database)

Identifier: GLUTAMATE-DEG1-PWY
Synonyms: GDH shunt
Pathway class: L-glutamate Degradation
Evidence in the reference record: computational

Summary (from the reference record of this pathway):
Plants have evolved to capture available carbon and nitrogen and to maintain the balance of the two to meet different needs of cells for carbon and nitrogen compounds. The ammonia assimilation cycle, involving glutamine synthetase and glutamate synthase, and the glutamate dehydrogenase shunt (GDH shunt) play important roles in the maintenance of carbon and nitrogen balance. The former stores extra nitrogen in the form of glutamate, the latter returns carbons in the amino acid back to carbon metabolism. Under severe carbon shortage conditions, glutamate is converted to 2-oxoglutarate via the GDH shunt. 2-oxoglutarate then enters the TCA cycle and carbon metabolism. Plants lacking the capability of operating the GDH shunt, such as the glutamate dehydrogenase null mutants, have inhibited growth, especially under stress when carbon metabolism is in intense demand[PMID 8643469]. The GDH shunt is also thought to provide a means in maintaining the internal glutamate concentration which was shown remarkably constant in Arabidopsis leaves. The only enzyme involved in the GDH shunt, glutamate dehydrogenase, is NADH-dependent and is located in the mitochondria.

Reaction steps:
1. L-glutamate + H2O + NAD+ => 2-oxoglutarate + ammonium + NADH + H+ (EC 1.4.1.2; GLUTAMATE-DEHYDROGENASE-RXN)
   enzyme: NAD-dependent glutamate dehydrogenase, encoded by LUS10020288.G, LUS10032509.G, LUS10043007.G, LUS10005697.G, LUS10003858.G

Genes (5): LUS10020288.G, LUS10032509.G, LUS10043007.G, LUS10005697.G, LUS10003858.G
